Aminoacyl-tRNA synthetases in Xanthobacter dioxanivorans YN2

Genome GCF_016807805.1 (Alphaproteobacteria); 20 of 26 orthologous groups present.

- AlaS, Alanyl-tRNA synthetase (COG0013; EC 6.1.1.7): EZH22_RS23135 (WP_203192754.1, 884 aa)
  tRNA(Ala) + L-alanine + ATP = L-alanyl-tRNA(Ala) + AMP + diphosphate
- ArgS, Arginyl-tRNA synthetase (COG0018; EC 6.1.1.19): EZH22_RS19710 (WP_203192169.1, 586 aa)
  tRNA(Arg) + L-arginine + ATP = L-arginyl-tRNA(Arg) + AMP + diphosphate
- CysS, Cysteinyl-tRNA synthetase (COG0215; EC 6.1.1.16): EZH22_RS17640 (WP_203191819.1, 462 aa)
  tRNA(Cys) + L-cysteine + ATP = L-cysteinyl-tRNA(Cys) + AMP + diphosphate
- GatA, Asp-tRNAAsn/Glu-tRNAGln amidotransferase A subunit or related amidase (COG0154; EC 6.3.5.7): EZH22_RS01075 (WP_203193986.1, 447 aa), EZH22_RS03690 (WP_203194427.1, 421 aa), EZH22_RS12210 (WP_203195872.1, 471 aa), EZH22_RS13265 (WP_203196054.1, 467 aa), EZH22_RS14735 (WP_203191337.1, 447 aa), EZH22_RS15655 (WP_203191489.1, 474 aa), EZH22_RS18285 (WP_203191928.1, 477 aa), EZH22_RS18870 (WP_203192032.1, 494 aa), EZH22_RS21330 (WP_203192442.1, 781 aa), EZH22_RS23505 (WP_203192818.1, 472 aa), EZH22_RS24865 (WP_203193052.1, 596 aa), EZH22_RS25945 (WP_203193256.1, 467 aa), EZH22_RS25985 (WP_203193264.1, 392 aa)
  L-glutamyl-tRNA(Gln) + L-glutamine + ATP + H2O = L-glutaminyl-tRNA(Gln) + L-glutamate + ADP + phosphate + H(+)
- GatB, Asp-tRNAAsn/Glu-tRNAGln amidotransferase B subunit (COG0064): EZH22_RS18875 (WP_203192033.1, 496 aa)
- GatC, Asp-tRNAAsn/Glu-tRNAGln amidotransferase C subunit (COG0721): EZH22_RS18865 (WP_203192031.1, 95 aa)
- GlyS, Glycyl-tRNA synthetase beta subunit (COG0751; EC 6.1.1.14): EZH22_RS03775 (WP_203194442.1, 736 aa)
  tRNA(Gly) + glycine + ATP = glycyl-tRNA(Gly) + AMP + diphosphate
- GlyQ, Glycyl-tRNA synthetase alpha subunit (COG0752; EC 6.1.1.14): EZH22_RS03785 (WP_203196368.1, 313 aa)
  tRNA(Gly) + glycine + ATP = glycyl-tRNA(Gly) + AMP + diphosphate
- HisS, Histidyl-tRNA synthetase (COG0124; EC 6.1.1.21): EZH22_RS13080 (WP_203196027.1, 509 aa)
  tRNA(His) + L-histidine + ATP = L-histidyl-tRNA(His) + AMP + diphosphate + H(+)
- IleS, Isoleucyl-tRNA synthetase (COG0060; EC 6.1.1.5): EZH22_RS08710 (WP_203195261.1, 1000 aa)
  tRNA(Ile) + L-isoleucine + ATP = L-isoleucyl-tRNA(Ile) + AMP + diphosphate
- LeuS, Leucyl-tRNA synthetase (COG0495; EC 6.1.1.4): EZH22_RS26585 (WP_203193369.1, 890 aa)
  tRNA(Leu) + L-leucine + ATP = L-leucyl-tRNA(Leu) + AMP + diphosphate
- MetG, Methionyl-tRNA synthetase (COG0143; EC 6.1.1.10): EZH22_RS21040 (WP_203192395.1, 518 aa)
  tRNA(Met) + L-methionine + ATP = L-methionyl-tRNA(Met) + AMP + diphosphate
- PheS, Phenylalanyl-tRNA synthetase alpha subunit (COG0016; EC 6.1.1.20): EZH22_RS04930 (WP_231711302.1, 369 aa)
  tRNA(Phe) + L-phenylalanine + ATP = L-phenylalanyl-tRNA(Phe) + AMP + diphosphate + H(+)
- PheT, Phenylalanyl-tRNA synthetase beta subunit (COG0072; EC 6.1.1.20): EZH22_RS04935 (WP_203194646.1, 804 aa)
  tRNA(Phe) + L-phenylalanine + ATP = L-phenylalanyl-tRNA(Phe) + AMP + diphosphate + H(+)
- ProS, Prolyl-tRNA synthetase (COG0442; EC 6.1.1.15): EZH22_RS18480 (WP_203191965.1, 440 aa)
  tRNA(Pro) + L-proline + ATP = L-prolyl-tRNA(Pro) + AMP + diphosphate
- SerS, Seryl-tRNA synthetase (COG0172; EC 6.1.1.11): EZH22_RS18770 (WP_203192016.1, 476 aa)
  (1) tRNA(Ser) + L-serine + ATP = L-seryl-tRNA(Ser) + AMP + diphosphate + H(+). (2) tRNA(Sec) + L-serine + ATP = L-seryl-tRNA(Sec) + AMP + diphosphate + H(+)
- TrpS, Tryptophanyl-tRNA synthetase (COG0180; EC 6.1.1.2): EZH22_RS27320 (WP_203193489.1, 345 aa)
  tRNA(Trp) + L-tryptophan + ATP = L-tryptophyl-tRNA(Trp) + AMP + diphosphate + H(+)
- TyrS, Tyrosyl-tRNA synthetase (COG0162; EC 6.1.1.1): EZH22_RS18420 (WP_203191954.1, 439 aa)
  tRNA(Tyr) + L-tyrosine + ATP = L-tyrosyl-tRNA(Tyr) + AMP + diphosphate + H(+)
- ThrS, Threonyl-tRNA synthetase (COG0441; EC 6.1.1.3): EZH22_RS27400 (WP_203193504.1, 660 aa)
  tRNA(Thr) + L-threonine + ATP = L-threonyl-tRNA(Thr) + AMP + diphosphate + H(+)
- ValS, Valyl-tRNA synthetase (COG0525; EC 6.1.1.9): EZH22_RS22790 (WP_203192692.1, 930 aa)
  tRNA(Val) + L-valine + ATP = L-valyl-tRNA(Val) + AMP + diphosphate
Not found in this genome: AsnS (COG0017), AspS (COG0173), GRS1 (COG0423), LysU (COG1190), LysS (COG1384), SepRS (COG2024)
